Methionine Metabolism in Bacillus boroniphilus JCM 21738
Subsystem of EMBL GEMs Bacillus boroniphilus JCM 21738, a genome-scale metabolic model of Bacillus boroniphilus JCM 21738. It holds 16 reactions and 8 genes.
The model file names no subsystems; reactions are grouped by the subsystem or pathway that their identifiers have in BiGG, VMH, KEGG or MetaCyc, so a group may be only a fragment of its pathway.

- O2 + 1 2 dihydroxy 3 keto 5 methylthiopentene → Formate + 2-keto-4-methylthiobutyrate in the cytosol. 1 2 dihydroxy 3 keto 5 methylthiopentene dioxygenase  2 keto 4 methylthiobutyrate, no gene assigned.
- Acetyl-CoA + L-Homoserine ⇌ CoA + O Acetyl L homoserine in the cytosol. Homoserine O trans acetylase (EC 2.3.1.31), encoded by WP_023627636.1.
- Hydrogen sulfide + O Acetyl L homoserine → Acetate + H+ + L-Homocysteine in the cytosol. O acetylhomoserine  thiol  lyase (EC 2.5.1.49), encoded by WP_023625778.1.
- S-Adenosyl-L-homocysteine + H2O ⇌ Adenosine + L-Homocysteine in the cytosol. Adenosylhomocysteinase (EC 3.3.1.1), no gene assigned.
- L-Homocysteine + L-Serine → L-Cystathionine + H2O in the cytosol. Cystathionine beta synthase (EC 4.2.1.22), encoded by WP_023627507.1.
- L-Cystathionine + H2O → 2-Oxobutanoate + L-Cysteine + Ammonium in the cytosol. Cystathionine g lyase (EC 4.4.1.1), encoded by WP_023625778.1.
- L-Cysteine + O Acetyl L homoserine → Acetate + L-Cystathionine + H+ in the cytosol. Metb1 (EC 2.5.1.48), encoded by WP_023625778.1.
- L-Cystathionine + H2O → L-Homocysteine + Ammonium + Pyruvate in the cytosol. Cystathionine b-lyase (EC 4.4.1.8), encoded by WP_023625778.1.
- L-Cysteine + O-Succinyl-L-homoserine → L-Cystathionine + H+ + Succinate in the cytosol. O-succinylhomoserine lyase (L-cysteine) (EC 2.5.1.48), encoded by WP_023625778.1.
- L-Homoserine + Succinyl-CoA → CoA + O-Succinyl-L-homoserine in the cytosol. Homoserine O-succinyltransferase (EC 2.3.1.46), encoded by WP_023627636.1.
- Hydrogen sulfide + O-Succinyl-L-homoserine → H+ + L-Homocysteine + Succinate in the cytosol. O-succinylhomoserine lyase (H2S) (EC 2.5.1.48), encoded by WP_023625778.1.
- H2O + O-Succinyl-L-homoserine → 2-Oxobutanoate + H+ + Ammonium + Succinate in the cytosol. O succinylhomoserine lyase  elimination   reversible (EC 4.2.99.9), encoded by WP_023625778.1.
- ATP + H2O + L-Methionine → S-Adenosyl-L-methionine + Phosphate + Diphosphate in the cytosol. Methionine adenosyltransferase (EC 2.5.1.6), encoded by WP_023626890.1.
- S-Adenosyl-L-methionine + Cytosine ⇌ S-Adenosyl-L-homocysteine + H+ + 5-Methylcytosine in the cytosol. Cytosine 5 methyltransferase (EC 2.1.1.37), encoded by WP_023615214.1.
- S-Adenosyl-L-homocysteine + H2O → Adenine + S-Ribosyl-L-homocysteine in the cytosol. S-adenosylhomocysteine nucleosidase (EC 3.2.2.9), encoded by WP_023614706.1 or WP_023627212.1.
- H2O + L-Methionine → 2-Oxobutanoate + Ammonium + Methanethiol in the cytosol. Methionine g lyase (EC 4.4.1.11), encoded by WP_023626969.1.